A KEGG organism pathway
Organism: Rhizobium sp. Kim5 (Prokaryotes > Bacteria > Alphaproteobacteria > Rhizobium)
Derived from the reference map by orthology, which does not show that the pathway is active here.

Reactions
  Daidzin => Daidzein. Daidzin + H2O <=> Daidzein + beta-D-Glucose (R13051, EC 3.2.1.21). Catalysed by beta-glucosidase: bglS-1 (Kim5_PA00108), bglS-2 (Kim5_PC00483); beta-glucosidase: Kim5_CH04002.
  Genistin => Genistein. Genistin + H2O <=> Genistein + beta-D-Glucose (R13052, EC 3.2.1.21). Catalysed by beta-glucosidase: bglS-1, bglS-2; beta-glucosidase: Kim5_CH04002.
  Rutin => Isoquercitrin. Rutin + H2O <=> Isoquercitrin + beta-L-Rhamnose (R13063, EC 3.2.1.40). Catalysed by alpha-L-rhamnosidase: Kim5_PD00043.
  Isoquercitrin => Quercetin. Isoquercitrin + H2O <=> Quercetin + beta-D-Glucose (R13065, EC 3.2.1.21). Catalysed by beta-glucosidase: bglS-1, bglS-2; beta-glucosidase: Kim5_CH04002.
  Naringin => Naringenin 7-O-beta-D-glucoside. Naringin + H2O <=> Naringenin 7-O-beta-D-glucoside + beta-L-Rhamnose (R13064, EC 3.2.1.40). Catalysed by alpha-L-rhamnosidase: Kim5_PD00043.
  Naringenin 7-O-beta-D-glucoside => Naringenin. Naringenin 7-O-beta-D-glucoside + H2O <=> Naringenin + beta-D-Glucose (R13081, EC 3.2.1.21). Catalysed by beta-glucosidase: bglS-1, bglS-2; beta-glucosidase: Kim5_CH04002.

This pathway is Degradation of flavonoids - Rhizobium sp. Kim5.
KEGG pathway rhk00946
Class: Metabolism > Biosynthesis of other secondary metabolites
